Glycogen biosynthesis in Hungatella hathewayi WAL-18680

Class: Glycan biosynthesis. Proteins placed by automatic annotation (unreviewed entries).

Member: glucose-1-phosphate adenylyltransferase (EC 2.7.7.27). Genes: glgC (HMPREF9473_00290, G5I9V0)
  alpha-D-glucose 1-phosphate + ATP + H(+) = ADP-alpha-D-glucose + diphosphate [RHEA:12120]
Member: starch synthase (EC 2.4.1.21). Genes: glgA (HMPREF9473_01143, G5ICB6)
  [(1->4)-alpha-D-glucosyl](n) + ADP-alpha-D-glucose = [(1->4)-alpha-D-glucosyl](n+1) + ADP + H(+) [RHEA:18189]
Other members. Genes: glgB (HMPREF9473_00202, G5I9L2), glgB (HMPREF9473_00428, G5IA88)
